Lipopolysaccharide Biosynthesis / Recycling in Mesoplasma florum L1 L1 ATCC 33453
Subsystem of EMBL GEMs Mesoplasma florum L1 L1 ATCC 33453, a genome-scale metabolic model of Mesoplasma florum L1 L1 ATCC 33453. It holds 16 reactions and 1 gene.
The model file names no subsystems; reactions are grouped by the subsystem or pathway that their identifiers have in BiGG, VMH, KEGG or MetaCyc, so a group may be only a fragment of its pathway.

1. 3-deoxy -D-manno-octulosonic -acid 8-phosphate synthase (KDOPS), EC 2.5.1.55
   D-Arabinose 5-phosphate + H2O + Phosphoenolpyruvate → 3-Deoxy-D-manno-octulosonate 8-phosphate + Phosphate  (cytosol)

2. 3-deoxy-manno-octulosonate-8-phosphatase (KDOPP), EC 3.1.3.45
   H2O + 3-Deoxy-D-manno-octulosonate 8-phosphate → 3-Deoxy-D-manno-2-octulosonate + Phosphate  (cytosol)

3. 3-deoxy-manno-octulosonate cytidylyltransferase (KDOCT2), EC 2.7.7.38
   CTP + 3-Deoxy-D-manno-2-octulosonate → CMP-3-deoxy-D-manno-octulosonate + Diphosphate  (cytosol)

4. 3-deoxy-D-manno-octulosonic acid transferase (MOAT), EC 2.4.99.12
   CMP-3-deoxy-D-manno-octulosonate + 2,3,2'3'-Tetrakis(beta-hydroxymyristoyl)-D-glucosaminyl-1,6-beta-D-glucosamine 1,4'-bisphosphate → CMP + H+ + KDO-lipid IV(A)  (cytosol)

5. 3-deoxy-D-manno-octulosonic acid transferase (MOAT2), EC 2.4.99.13
   CMP-3-deoxy-D-manno-octulosonate + KDO-lipid IV(A) → CMP + H+ + KDO(2)-lipid IV(A)  (cytosol)

6. Endotoxin Synthesis (lauroyl transferase) (EDTXS1), EC 2.3.1.241
   Dodecanoyl-ACP (n-C12:0ACP) + KDO(2)-lipid IV(A) → Acyl carrier protein + KDO(2)-lipid IV(A) with laurate  (cytosol)

7. UDP-N-acetylglucosamine acyltransferase (UAGAAT), EC 2.3.1.129
   (R)-3-Hydroxytetradecanoyl-[acyl-carrier protein] + UDP-N-acetyl-D-glucosamine ⇌ Acyl carrier protein + UDP-3-O-(3-hydroxytetradecanoyl)-N-acetylglucosamine  (cytosol)

8. UDP-3-O-acetylglucosamine deacetylase (UHGADA), EC 3.5.1.108
   H2O + UDP-3-O-(3-hydroxytetradecanoyl)-N-acetylglucosamine → Acetate + UDP-3-O-(3-hydroxytetradecanoyl)-D-glucosamine  (cytosol)

9. UDP-3-O-(3-hydroxymyristoyl)glucosamine acyltransferase (U23GAAT), EC 2.3.1.191
   (R)-3-Hydroxytetradecanoyl-[acyl-carrier protein] + UDP-3-O-(3-hydroxytetradecanoyl)-D-glucosamine → Acyl carrier protein + H+ + UDP-2,3-bis(3-hydroxytetradecanoyl)glucosamine  (cytosol)

10. Lipid A disaccaride synthase (LPADSS), EC 2.4.1.182
   2,3-Bis(3-hydroxytetradecanoyl)-beta-D-glucosaminyl 1-phosphate + UDP-2,3-bis(3-hydroxytetradecanoyl)glucosamine → H+ + Lipid A Disaccharide + UDP  (cytosol)

11. Tetraacyldisaccharide 4'kinase (TDSK), EC 2.7.1.130
   ATP + Lipid A Disaccharide → ADP + H+ + 2,3,2'3'-Tetrakis(beta-hydroxymyristoyl)-D-glucosaminyl-1,6-beta-D-glucosamine 1,4'-bisphosphate  (cytosol)

12. UDP-sugar hydrolase (USHD), EC 3.6.1.54
   H2O + UDP-2,3-bis(3-hydroxytetradecanoyl)glucosamine → 2 H+ + 2,3-Bis(3-hydroxytetradecanoyl)-beta-D-glucosaminyl 1-phosphate + UMP  (cytosol)

13. Endotoxin Synthesis (myristoyl transferase) (EDTXS2), EC 2.3.1.243
   KDO(2)-lipid IV(A) with laurate + Myristoyl-ACP (n-C14:0ACP) → Acyl carrier protein + KDO(2)-lipid (A)  (cytosol)

14. Lipid A transport via ABC system (periplasm) (LIPAabcpp)
   ATP [cytosol] + H2O [cytosol] + KDO(2)-lipid (A) [cytosol] → ADP [cytosol] + H+ [cytosol] + Phosphate [cytosol] + KDO(2)-lipid (A) [periplasm]
   Genes: YP_053776.1

15. Phosphoethanolamine transferase (c-C16:1) (PETNT161pp)
   KDO(2)-lipid (A) + Phosphatidylethanolamine (dihexadec-9enoyl, n-C16:1) → 1,2-Diacyl-sn-glycerol (dihexadec-9-enoyl, n-C16:1) + Phosphoethanolamine KDO(2)-lipid (A)  (periplasm)

16. Phosphoethanolamine lipid A transport via vector (periplasm to extracellular) (ENLIPAtex)
   Phosphoethanolamine KDO(2)-lipid (A) [periplasm] → Phosphoethanolamine KDO(2)-lipid (A) [extracellular space]